Organism: Glycine max
Source: MapMan bin assignment (PLAZA 5.0)

Genes assigned to this bin (13):
- Glyma.05G071000
- LOC100779972 (transcriptional corepressor LEUNIG)
- LOC100783354 (transcriptional corepressor LEUNIG)
- LOC100786946 (transcriptional corepressor LEUNIG_HOMOLOG)
- LOC100790180 (transcriptional corepressor LEUNIG_HOMOLOG)
- LOC100797756 (transcriptional corepressor LEUNIG_HOMOLOG)
- LOC100799686 (transcriptional corepressor LEUNIG_HOMOLOG)
- LOC100801265 (transcriptional corepressor LEUNIG)
- LOC100805628 (transcriptional corepressor LEUNIG)
- LOC100806326 (transcriptional corepressor LEUNIG)
- LOC100809084 (transcriptional corepressor LEUNIG)
- LOC100816007 (transcriptional corepressor LEUNIG)
- LOC100816263 (transcriptional corepressor LEUNIG)

MapMan bin: RNA biosynthesis > transcriptional regulation > transcriptional repression > LEUNIG-SEUSS repressor complex > component LUG/LUH
Identifier: 15.5.51.6.1
Parent bin: RNA biosynthesis > transcriptional regulation > transcriptional repression > LEUNIG-SEUSS repressor complex
